Organism: Homo sapiens
Evidence: text mining, prediction, high-throughput screens or automatic expansion of pathway diagrams; not curated as such by hand

Text-mined or predicted regulation:
- MAP3K7 (Mitogen-activated protein kinase kinase kinase 7) acts on [this gene product] [REACH, Sparser; PMID 27245349, 30332964]
- PIK3C3 (Phosphatidylinositol 3-kinase catalytic subunit type 3) acts on [this gene product] [REACH, Sparser; PMID 28846113, 30332964]
- EGF (Pro-epidermal growth factor) acts on [this gene product] [BEL-Large-Corpus; PMID 17081983]
- GSK3B (Glycogen synthase kinase-3 beta) acts on [this gene product] [NetworKIN; PMID 17570479]
- IGFALS (Insulin-like growth factor-binding protein complex acid labile subunit) acts on [this gene product] [REACH; PMID 32835772]
- IL6 (Interleukin-6) acts on [this gene product] [REACH; PMID 29784660]
- MAPK14 (Mitogen-activated protein kinase 14) acts on [this gene product] [NetworKIN; PMID 17570479]
- NGLY1 (Peptide-N(4)-(N-acetyl-beta-glucosaminyl)asparagine amidase) acts on [this gene product] [REACH; PMID 30533198]
- OPTN (Optineurin) acts on [this gene product] [REACH; PMID 26611876]
- PBRM1 (Protein polybromo-1) acts on [this gene product] [REACH; PMID 30499183]
- PHF2 (Lysine-specific demethylase PHF2) acts on [this gene product] [REACH; PMID 29844386]
- TBCA (Tubulin-specific chaperone A) acts on [this gene product] [REACH; PMID 27846364]
- TRIM16 (E3 ubiquitin-protein ligase TRIM16) acts on [this gene product] [REACH; PMID 30143514]
- TRIM23 (E3 ubiquitin-protein ligase TRIM23) acts on [this gene product] [REACH; PMID 28871090]
- NR1H4 (Bile acid receptor) induces transcription of [this gene product] [ExTRI; PMID 15905404, 22952826]
- ATF4 (Cyclic AMP-dependent transcription factor ATF-4) induces transcription of [this gene product] [ExTRI; PMID 18458112]
- FOSB+JUN complex induces transcription of [this gene product] [ExTRI; PMID 9762895]
- FOSB+JUNB complex induces transcription of [this gene product] [ExTRI; PMID 9762895]
- FOSB+JUND complex induces transcription of [this gene product] [ExTRI; PMID 9762895]
- FOSL1+JUN complex induces transcription of [this gene product] [ExTRI; PMID 9762895]
- FOSL1+JUNB complex induces transcription of [this gene product] [ExTRI; PMID 9762895]
- FOSL1+JUND complex induces transcription of [this gene product] [ExTRI; PMID 9762895]
- FOSL2+JUN complex induces transcription of [this gene product] [ExTRI; PMID 9762895]
- FOSL2+JUNB complex induces transcription of [this gene product] [ExTRI; PMID 9762895]
- FOSL2+JUND complex induces transcription of [this gene product] [ExTRI; PMID 9762895]
- FOS+JUN complex induces transcription of [this gene product] [ExTRI; PMID 9762895]
- FOS+JUNB complex induces transcription of [this gene product] [ExTRI; PMID 9762895]
- FOS+JUND complex induces transcription of [this gene product] [ExTRI; PMID 9762895]
- HBP1 (HMG box-containing protein 1) induces transcription of [this gene product] [ARACNe-GTEx, ExTRI, ReMap, DoRothEA confidence C; PMID 20927132]
- JUN complex induces transcription of [this gene product] [ExTRI; PMID 9762895]
- JUNB complex induces transcription of [this gene product] [ExTRI; PMID 9762895]
- JUNB+JUND complex induces transcription of [this gene product] [ExTRI; PMID 9762895]
- JUND complex induces transcription of [this gene product] [ExTRI; PMID 9762895]
- JUN+JUNB complex induces transcription of [this gene product] [ExTRI; PMID 9762895]
- JUN+JUND complex induces transcription of [this gene product] [ExTRI; PMID 9762895]
- NEUROD1 (Neurogenic differentiation factor 1) induces transcription of [this gene product] [ExTRI, ReMap, DoRothEA confidence D; PMID 21401746]
- NR2C2 (Nuclear receptor subfamily 2 group C member 2) induces transcription of [this gene product] [ExTRI; PMID 18388194]
- SP3 (Transcription factor Sp3) induces transcription of [this gene product] [ExTRI; PMID 12736330]
- TCF20 (Transcription factor 20) induces transcription of [this gene product] [ExTRI; PMID 24416372]
- THRB (Thyroid hormone receptor beta) induces transcription of [this gene product] [ExTRI; PMID 9254907]
- TP53 (Cellular tumor antigen p53) induces transcription of [this gene product] [ExTRI; PMID 15625236]
- Transcription factors without a cited paper, each regulates transcription of [this gene product]: ARID2, BCL11A, BHLHE40, CEBPD, CTCFL, CXXC4, E2F1, E2F6, ELF1, ETV4, FOXJ2, FOXK2, FOXP2, HINFP, HMGN3, IRF9, KDM5B, KLF1, KLF13, KLF5, MAF, MAX, MAZ, MBD1, MBD3, MNT, MXI1, MYCN, NRF1, PAX5, RARA, SIX5, SMAD1, SMAD5, SNAPC4, SOX6, SOX9, SP4, SREBF1, TBP, TEAD2, TFDP1, TGIF2, THAP1, USF1, USF2, YY1, ZEB1, ZFX, ZHX1, ZKSCAN1, ZNF175, ZNF384, ZNF639, ZNF644, ZNF83 [ReMap, DoRothEA confidence D]; BACH1 [HOCOMOCO, PAZAR, ReMap, DoRothEA confidence B]; BACH2 [HOCOMOCO, JASPAR, ReMap, DoRothEA confidence C]; CCNT2, MAFK [ENCODE-proximal]; CEBPA, CTCF, FOXA1, FOXP1, HNF4A, MITF, TFAP2C [PAZAR, DoRothEA confidence D]; CUX1, NFE2L1, NR1H2, ZBED1, ZHX2 [ARACNe-GTEx, ReMap, DoRothEA confidence C]; E2F4, EGR1 [PAZAR, ReMap, DoRothEA confidence B]; FOS [JASPAR, PAZAR, DoRothEA confidence C]
- Phosphorylation at Tyr148 by [this gene product] [REACH; PMID 30349045]
- Phosphorylation at Ser170 by [this gene product] [REACH; PMID 30349045]
- Phosphorylation at Ser226 by MYO3A [PhosphoNetworks]
- Phosphorylation at Thr269 by PBRM1 [REACH; PMID 30499183]; MAPK14 [KEA; PMID 17570479]; MYO3A [PhosphoNetworks]
- Phosphorylation at Ser272 by PBRM1 [REACH; PMID 30499183]; CDK2 [KEA; PMID 17570479]; GSK3B [KEA; PMID 17570479]
- Phosphorylation at Ser275 by MYO3A [PhosphoNetworks]
- Phosphorylation at Ser276 by MYO3A [PhosphoNetworks]
- Phosphorylation at Ser277 by MYO3A [PhosphoNetworks]
- Phosphorylation at Ser284 by MYO3A [PhosphoNetworks]
- Phosphorylation at Ser287 by MYO3A [PhosphoNetworks]
- Phosphorylation at Ser343 by EGF [BEL-Large-Corpus; PMID 17081983]
- Phosphorylation at Ser349 by MTOR [REACH, Sparser; PMID 24011591, 28903401, 29082113, 29930914, 30332964]; TBK1 [REACH, Sparser; PMID 27846364, 31702465]; PIK3C3 [REACH, Sparser; PMID 28846113, 30332964]; MAP3K7 [REACH, Sparser; PMID 27245349, 30332964]; PRKAA1 [Sparser; PMID 27998394]; LRRK2 [Sparser; PMID 27631370]; SNCA [REACH; PMID 27846364]; [this gene product] [REACH; PMID 27846364]; NGLY1 [REACH; PMID 30533198]; TFEB [REACH; PMID 31586112]; TRIM16 [REACH; PMID 30143514]; PHF2 [REACH; PMID 29844386]; NFE2L2 [REACH; PMID 33875681]; IL6 [REACH; PMID 29784660]
- Phosphorylation at Ser403 by LRRK2 [Sparser; PMID 27631370]; OPTN [REACH; PMID 26611876]; SESN2 [REACH, Sparser; PMID 27404485]; TBCA [REACH; PMID 27846364]; IGFALS [REACH; PMID 32835772]; TRIM23 [REACH; PMID 28871090]
- Phosphorylation at Ser407 by ULK1 [REACH, Sparser; PMID 27404485, 27846364, 29930914, 30499183, 32272761, 32708719, 33397898]; TBK1 [REACH, Sparser; PMID 29930914, 32272761]

Target: SQSTM1
Identifier: Q13501
Protein name: Sequestosome-1